DUMP biosynthesis in Spathaspora passalidarum NRRL Y-27907

Class: Pyrimidine metabolism. Proteins placed by automatic annotation (unreviewed entries).

Sub-pathway: dUMP from dCTP (dUTP route)
Step 2 of 2: dUTP diphosphatase (EC 3.6.1.23). Genes: SPAPADRAFT_57766 (G3ADX7)
  dUTP + H2O = dUMP + diphosphate + H(+) [RHEA:10248]
